# Histidine metabolism - Salipiger abyssi
KEGG pathway paby00340
Organism: Salipiger abyssi (Prokaryotes > Bacteria > Alphaproteobacteria > Salipiger)
Derived from the reference map by orthology, which does not show that the pathway is active here.
Class: Metabolism > Amino acid metabolism

## Histidine biosynthesis, PRPP => histidine (module M00026, partly present)
Step 1: 5-Phospho-alpha-D-ribose 1-diphosphate <=> 1-(5-Phospho-D-ribosyl)-ATP. 1-(5-Phospho-D-ribosyl)-ATP + Diphosphate <=> ATP + 5-Phospho-alpha-D-ribose 1-diphosphate (R01071, EC 2.4.2.17). Catalysed by ATP phosphoribosyltransferase: Ga0080574_TMP3233; ATP phosphoribosyltransferase regulatory subunit: Ga0080574_TMP3234.
Step 2: 1-(5-Phospho-D-ribosyl)-ATP => Phosphoribosyl-AMP. 1-(5-Phospho-D-ribosyl)-ATP + H2O <=> Phosphoribosyl-AMP + Diphosphate (R04035, EC 3.6.1.31). Catalysed by phosphoribosyl-ATP pyrophosphohydrolase: Ga0080574_TMP1306.
Step 3: Phosphoribosyl-AMP => 5-(5-Phospho-D-ribosylaminoformimino)-1-(5-phosphoribosyl)-imidazole-4-carboxamide. Phosphoribosyl-AMP + H2O <=> 5-(5-Phospho-D-ribosylaminoformimino)-1-(5-phosphoribosyl)-imidazole-4-carboxamide (R04037, EC 3.5.4.19). Catalysed by phosphoribosyl-AMP cyclohydrolase: Ga0080574_TMP4022.
Step 4: 5-(5-Phospho-D-ribosylaminoformimino)-1-(5-phosphoribosyl)-imidazole-4-carboxamide <=> N-(5'-Phospho-D-1'-ribulosylformimino)-5-amino-1-(5''-phospho-D-ribosyl)-4-imidazolecarboxamide (R04640, EC 5.3.1.16). Catalysed by phosphoribosylformimino-5-aminoimidazole carboxamide ribotide isomerase: Ga0080574_TMP1334.
Step 5: N-(5'-Phospho-D-1'-ribulosylformimino)-5-amino-1-(5''-phospho-D-ribosyl)-4-imidazolecarboxamide => D-erythro-1-(Imidazol-4-yl)glycerol 3-phosphate. N-(5'-Phospho-D-1'-ribulosylformimino)-5-amino-1-(5''-phospho-D-ribosyl)-4-imidazolecarboxamide + L-Glutamine <=> D-erythro-1-(Imidazol-4-yl)glycerol 3-phosphate + 1-(5'-Phosphoribosyl)-5-amino-4-imidazolecarboxamide + L-Glutamate (R04558, EC 4.3.2.10). Catalysed by imidazole glycerol-phosphate synthase subunit HisF: Ga0080574_TMP1305; imidazole glycerol-phosphate synthase subunit HisH: Ga0080574_TMP1333.
Step 6: D-erythro-1-(Imidazol-4-yl)glycerol 3-phosphate => 3-(Imidazol-4-yl)-2-oxopropyl phosphate. D-erythro-1-(Imidazol-4-yl)glycerol 3-phosphate <=> 3-(Imidazol-4-yl)-2-oxopropyl phosphate + H2O (R03457, EC 4.2.1.19). Catalysed by imidazoleglycerol-phosphate dehydratase: Ga0080574_TMP3432.
Step 7: 3-(Imidazol-4-yl)-2-oxopropyl phosphate <=> L-Histidinol phosphate. L-Histidinol phosphate + 2-Oxoglutarate <=> 3-(Imidazol-4-yl)-2-oxopropyl phosphate + L-Glutamate (R03243, EC 2.6.1.9). Catalysed by histidinol-phosphate aminotransferase: Ga0080574_TMP2387, Ga0080574_TMP3516.
Step 8: L-Histidinol phosphate => L-Histidinol. Reaction R03013. No gene is listed for this step.
Step 9: L-Histidinol => L-Histidinal. L-Histidinol + NAD+ <=> L-Histidinal + NADH + H+ (R03012, EC 1.1.1.23). Catalysed by histidinol dehydrogenase: Ga0080574_TMP1063.
Step 10: L-Histidinal => L-Histidine. L-Histidinal + H2O + NAD+ <=> L-Histidine + NADH + H+ (R01163, EC 1.1.1.23). Catalysed by histidinol dehydrogenase: Ga0080574_TMP1063.

## Further reactions
- Imidazole-4-acetaldehyde => Imidazole-4-acetate. Imidazole-4-acetaldehyde + NAD+ + H2O <=> Imidazole-4-acetate + NADH + H+ (R04065, EC 1.2.1.3). Catalysed by aldehyde dehydrogenase (NAD+): Ga0080574_TMP1244, Ga0080574_TMP2900, Ga0080574_TMP2929, Ga0080574_TMP460, Ga0080574_TMP4962, Ga0080574_TMP4994.
